Ethanolamine degradation in Rhizobium johnstonii 3841

Class: Amine and polyamine degradation. Proteins placed by automatic annotation (unreviewed entries).

Member: ethanolamine ammonia-lyase (EC 4.3.1.7). Genes: eutC (RL4366, Q1MB32), eutB (RL4365, Q1MB33)
  ethanolamine = acetaldehyde + NH4(+) [RHEA:15313]
